Pentose phosphate pathway in Actinacidiphila rubida

Class: Carbohydrate degradation. Proteins placed by automatic annotation (unreviewed entries).

Sub-pathway: D-glyceraldehyde 3-phosphate and beta-D-fructose 6-phosphate from D-ribose 5-phosphate and D-xylulose 5-phosphate (non-oxidative stage)
Step 2 of 3: transaldolase (EC 2.2.1.2). Genes: tal (SAMN05216267_100825, A0A1H8ICU9)
  D-sedoheptulose 7-phosphate + D-glyceraldehyde 3-phosphate = D-erythrose 4-phosphate + beta-D-fructose 6-phosphate [RHEA:17053]

Sub-pathway: D-ribulose 5-phosphate from D-glucose 6-phosphate (oxidative stage)
Step 1 of 3: glucose-6-phosphate dehydrogenase (NADP(+)) (EC 1.1.1.49); glucose-6-phosphate dehydrogenase [NAD(P)(+)] (EC 1.1.1.363). Genes: zwf (SAMN05216267_100826, A0A1H8IF08), zwf (SAMN05216267_10389, A0A1H8RZB0)
  D-glucose 6-phosphate + NADP(+) = 6-phospho-D-glucono-1,5-lactone + NADPH + H(+) [RHEA:15841]
Step 2 of 3: 6-phosphogluconolactonase (EC 3.1.1.31). Genes: pgl (SAMN05216267_100828, A0A1H8IDZ4)
  6-phospho-D-glucono-1,5-lactone + H2O = 6-phospho-D-gluconate + H(+) [RHEA:12556]
Step 3 of 3: phosphogluconate dehydrogenase (NADP(+)-dependent, decarboxylating) (EC 1.1.1.44). Genes: SAMN05216267_1016104 (A0A1H8LMI2)
  6-phospho-D-gluconate + NADP(+) = D-ribulose 5-phosphate + CO2 + NADPH [RHEA:10116]
